A KEGG organism pathway
Organism: Subdoligranulum variabile (Prokaryotes > Bacteria > Clostridia > Subdoligranulum)
Derived from the reference map by orthology, which does not show that the pathway is active here.

Genes:
* NQ490_09670: serine hydroxymethyltransferase [K00600; EC 2.1.2.1]
* NQ490_00775: homocysteine S-methyltransferase family protein [K00548; EC 2.1.1.13]

The pathway described above: Folate transport and metabolism - Subdoligranulum variabile
KEGG pathway svj04981
Class: Organismal Systems > Digestive system
